Thymidylate biosynthesis in Pseudohongiella spirulinae KCTC 32221

Genome GCF_001444425.1 (Gammaproteobacteria); 5 of 7 orthologous groups present.

- NrdD, Anaerobic ribonucleoside-triphosphate reductase (COG1328; EC 1.1.98.6): PS2015_RS06815 (WP_082628016.1, 951 aa)
  a ribonucleoside 5'-triphosphate + formate + H(+) = a 2'-deoxyribonucleoside 5'-triphosphate + CO2 + H2O
- Dcd, dCTP deaminase (COG0717; EC 3.5.4.13): PS2015_RS08470 (WP_058021791.1, 189 aa)
  dCTP + H2O + H(+) = dUTP + NH4(+)
- Dut2, Dimeric dUTPase (COG4508; EC 3.6.1.23): PS2015_RS07275 (WP_237113405.1, 220 aa)
  dUTP + H2O = dUMP + diphosphate + H(+)
- ThyA, Thymidylate synthase (COG0207; EC 2.1.1.45): PS2015_RS00735 (WP_058020369.1, 264 aa)
  dUMP + (6R)-5,10-methylene-5,6,7,8-tetrahydrofolate = 7,8-dihydrofolate + dTMP
- Tmk, Thymidylate kinase (COG0125; EC 2.7.4.9): PS2015_RS07540 (WP_058021634.1, 218 aa), PS2015_RS09830 (WP_058022079.1, 207 aa)
  dTMP + ATP = dTDP + ADP
Not found in this genome: Dut (COG0756), ThyX (COG1351)
